A KEGG organism pathway
Organism: Sulfuriroseicoccus oceanibius (Prokaryotes > Bacteria > Verrucomicrobiota > Sulfuriroseicoccus)
Derived from the reference map by orthology, which does not show that the pathway is active here.

[Reactions]
- 3-Amino-2-oxopropyl phosphate => Pyridoxine phosphate. 3-Amino-2-oxopropyl phosphate + 1-Deoxy-D-xylulose 5-phosphate <=> Pyridoxine phosphate + Orthophosphate + 2 H2O (R05838, EC 2.6.99.2). Catalysed by pyridoxine 5-phosphate synthase: G3M56_008100.
- Pyridoxine phosphate => Pyridoxal phosphate. Pyridoxine phosphate + Oxygen <=> Hydrogen peroxide + Pyridoxal phosphate (R00278, EC 1.4.3.5). Catalysed by pyridoxamine 5'-phosphate oxidase: pdxH (G3M56_011290).
- O-Phospho-4-hydroxy-L-threonine => 4-Hydroxy-L-threonine. O-Phospho-4-hydroxy-L-threonine + H2O <=> 4-Hydroxy-L-threonine + Orthophosphate (R05086, EC 4.2.3.1). Catalysed by threonine synthase: G3M56_010665.
- Pyridoxine <=> Pyridoxal. Pyridoxine + Oxygen <=> Pyridoxal + Hydrogen peroxide (R01711, EC 1.4.3.5). Catalysed by pyridoxamine 5'-phosphate oxidase: pdxH.
- Pyridoxamine phosphate => Pyridoxal phosphate. Pyridoxamine phosphate + H2O + Oxygen <=> Pyridoxal phosphate + Ammonia + Hydrogen peroxide (R00277, EC 1.4.3.5). Catalysed by pyridoxamine 5'-phosphate oxidase: pdxH.
- Pyridoxamine <=> Pyridoxal. Pyridoxamine + H2O + Oxygen <=> Pyridoxal + Ammonia + Hydrogen peroxide (R01710, EC 1.4.3.5). Catalysed by pyridoxamine 5'-phosphate oxidase: pdxH.

This pathway is Vitamin B6 metabolism - Sulfuriroseicoccus oceanibius.
KEGG pathway soa00750
Class: Metabolism > Metabolism of cofactors and vitamins
